Caprolactam degradation in Aspergillus flavus (strain ATCC 200026 / FGSC A1120 / NRRL 3357 / JCM 12722 / SRRC 167)
Subsystem of Path2Models BMID000000140753, a genome-scale metabolic model of Aspergillus flavus (strain ATCC 200026 / FGSC A1120 / NRRL 3357 / JCM 12722 / SRRC 167). It holds 2 reactions and 3 genes.
The model assigns no subsystems; reactions are grouped by the KEGG pathway of their KEGG reaction, so a group may be only a fragment of its pathway. Arrows are two-way because the pipeline did not curate directions.

reaction | equation | compartment | EC | gene rule | PMID
MNXR60328_i: (S)-3-hydroxyacyl-CoA:NAD+ oxidoreductase | H(+) + NADH(2-) + 3-oxoadipyl-CoA(5-) ⇌ 3-hydroxyadipyl-CoA + NAD(+) | intracellular | 1.1.1.157, 1.1.1.35 | AFLA_115040 or AFLA_040900 | -
MNXR60329_i: (3S)-3-hydroxyacyl-CoA hydro-lyase | H2O + 2,3-didehydroadipoyl-CoA ⇌ 3-hydroxyadipyl-CoA | intracellular | 4.2.1.17 | AFLA_043610 | -

Genes: AFLA_115040, AFLA_040900, AFLA_043610